Organism: Butyrivibrio hungatei. Proteins placed by automatic annotation (unreviewed entries).

Sub-pathway: acetyl-CoA from myo-inositol
Step 2 of 7: myo-inosose-2 dehydratase (EC 4.2.1.44). Genes: iolE (bhn_I0096, A0A1D9NY40)
  scyllo-inosose = 3D-3,5/4-trihydroxycyclohexane-1,2-dione + H2O [RHEA:14065]
Step 5 of 7: 5-dehydro-2-deoxygluconokinase (EC 2.7.1.92). Genes: iolC (bhn_I0093, A0A1D9NXX0)
  5-dehydro-2-deoxy-D-gluconate + ATP = 6-phospho-5-dehydro-2-deoxy-D-gluconate + ADP + H(+) [RHEA:13497]

Pathway: myo-inositol degradation into acetyl-CoA (polyol metabolism) in Butyrivibrio hungatei.
